Selenocysteinyl-tRNA(Sec) biosynthesis in Merismopedia glauca CCAP 1448/3

Class: Aminoacyl-tRNA biosynthesis. Proteins placed by automatic annotation (unreviewed entries).

Sub-pathway: L-seryl-tRNA(Sec) from L-serine and tRNA(Sec)
Step 1 of 1: serine--tRNA ligase (EC 6.1.1.11). Genes: serS (C7B64_18350, A0A2T1BZG9)
  tRNA(Sec) + L-serine + ATP = L-seryl-tRNA(Sec) + AMP + diphosphate + H(+) [RHEA:42580]
  tRNA(Ser) + L-serine + ATP = L-seryl-tRNA(Ser) + AMP + diphosphate + H(+) [RHEA:12292]
